One subsystem of Path2Models BMID000000140701, a genome-scale metabolic model of Drosophila yakuba: 3 reactions and 1 gene.
The model assigns no subsystems; reactions are grouped by the KEGG pathway of their KEGG reaction, so a group may be only a fragment of its pathway. Arrows are two-way because the pipeline did not curate directions.

reaction | equation | compartment | EC | gene rule | PMID
L-Valine:2-oxoglutarate aminotransferase | 3-methyl-2-oxobutanoate + L-glutamate ⇌ L-valine zwitterion + 2-oxoglutarate | intracellular | 2.6.1.42, 2.6.1.6 | Bcat [Dyak_GE17074] | -
L-Isoleucine:2-oxoglutarate aminotransferase | 2-oxoglutarate + L-isoleucine zwitterion ⇌ (S)-3-methyl-2-oxovalerate + L-glutamate | intracellular | 2.6.1.42, 2.6.1.67 | Bcat [Dyak_GE17074] | -
L-Leucine:2-oxoglutarate aminotransferase | 4-methyl-2-oxopentanoate + L-glutamate ⇌ L-leucine zwitterion + 2-oxoglutarate | intracellular | 2.6.1.42, 2.6.1.6, 2.6.1.67 | Bcat [Dyak_GE17074] | -

Subsystem: Glucosinolate biosynthesis